Cell cycle organisation > cell cycle control > cyclin-dependent regulation > cyclin activities > cyclin (CYCL)
Citrus clementina, MapMan bin assignment (PLAZA 5.0)

Identifier: 13.1.1.1.8
Parent bin: Cell cycle organisation > cell cycle control > cyclin-dependent regulation > cyclin activities

Genes assigned to this bin (1):
- LOC18044624 (cyclin-L1-1)
